Organism: Camelina sativa

Inferred computationally, by protein orthology, from the curated rice pathway; names of forms and residue numbers follow that pathway's proteins.

Steps in order:

Step 1. chorismate mutase
Reaction: CRSM [plastid stroma] -> prephenate [cytosol]
Catalysed by: chorismate mutase [cytosol], chorismate mutase activity (EC 5.4.99.5)
Where:
  CRSM = chorismic acid
  prephenate = prephenic acid
  chorismate mutase = any of Homologues of chorismate mutase (LOC_OS02G08410.1), Homologues of chorismate mutase (LOC_OS01G55870.1)
  Homologues of chorismate mutase (LOC_OS02G08410.1) = any of CM2, Csa08g002000, LOC104769299
  Homologues of chorismate mutase (LOC_OS01G55870.1) = any of Csa05g086080, LOC104710769, Csa07g036040, LOC104790557, LOC104780104, Csa16g030710
Followed by: step 2

Step 2. prephenate dehydratase
Reaction: prephenate -> phenylpyruvate + H2O + CO2
Takes place in: cytosol
Catalysed by: Homologues of prephenate dehydratase domain containing protein (LOC_OS09G39260.1), prephenate dehydratase activity (EC 4.2.1.51)
Where:
  phenylpyruvate = keto-phenylpyruvic acid
  Homologues of prephenate dehydratase domain containing protein (LOC_OS09G39260.1) = any of LOC104780319, LOC104770604, Csa08g015910, LOC104736273, LOC104710935
Followed by: step 3

Step 3. aromatic amino acid transferase
Reaction: phenylpyruvate + L-Glu -> L-Phe + 2OG
Takes place in: cytosol
Catalysed by: Homologues of aminotransferase / tyrosine transaminase, aromatic-amino-acid:2-oxoglutarate transaminase activity (EC 2.6.1.57)
Where:
  L-Glu = L-glutamate(1-)
  L-Phe = L-phenylalanine zwitterion
  2OG = 2-oxoglutarate(2-)
  Homologues of aminotransferase / tyrosine transaminase = any of Csa11g022370, Csa12g031880, LOC104725917, LOC104785743, Csa13g052290, Csa10g019630, Csa12g022140, LOC104716905, Csa10g019550, LOC104731110, LOC104731107, LOC104717364, LOC104766764, Csa18g025230, LOC104785741, Csa11g015440, LOC104730504, LOC104729122, LOC104731109, Csa11g022300, LOC104716943, LOC104722058, Csa10g040230, LOC104730505, SUR1, Csa10g019560, LOC104717365, Csa11g015450, LOC104732579, Csa11g083030
Leads on, in another pathway, to: Conversion of cytosolic phenylpyruvate into phenylacetaldehyde; Phenylalanine ammonia-lyase

Genes (44): CM2, Csa05g086080, Csa07g036040, Csa08g002000, Csa08g015910, Csa10g019550, Csa10g019560, Csa10g019630, Csa10g040230, Csa11g015440, Csa11g015450, Csa11g022300, Csa11g022370, Csa11g083030, Csa12g022140, Csa12g031880, Csa13g052290, Csa16g030710, Csa18g025230, LOC104710769, LOC104710935, LOC104716905, LOC104716943, LOC104717364, LOC104717365, LOC104722058, LOC104725917, LOC104729122, LOC104730504, LOC104730505, LOC104731107, LOC104731109, LOC104731110, LOC104732579, LOC104736273, LOC104766764, LOC104769299, LOC104770604, LOC104780104, LOC104780319, LOC104785741, LOC104785743, LOC104790557, SUR1

Name of the pathway: Phenylalanine biosynthesis I
Plant Reactome R-CST-1119389; GO: obsolete L-phenylalanine biosynthetic process from chorismate via phenylpyruvate (GO:0033585)

Parent pathway: Amino acid biosynthesis